Ligases: forming carbon-oxygen bonds (EC 6.1) in the metabolic network rhea_HUMAN of Homo sapiens (Human)

- tyrosine--tRNA ligase: tRNA(Tyr) + ATP + L-tyrosine <=> diphosphate + AMP + L-Tyrosyl-tRNA(Tyr) [generic compartment 1]. Genes: YARS1 or YARS2. EC 6.1.1.1
- valine--tRNA ligase: tRNA(Val) + L-valine + ATP <=> diphosphate + AMP + L-Valyl-tRNA(Val) [generic compartment 1]. Genes: VARS1 or VARS2. EC 6.1.1.9
- isoleucine--tRNA ligase: tRNA(Ile) + L-isoleucine + ATP <=> diphosphate + AMP + L-Isoleucyl-tRNA(Ile) [generic compartment 1]. Genes: IARS1 or IARS2. EC 6.1.1.5
- asparagine--tRNA ligase: tRNA(Asn) + L-asparagine + ATP <=> diphosphate + AMP + L-Asparaginyl-tRNA(Asn) [generic compartment 1]. Genes: NARS1 or NARS2. EC 6.1.1.22
- leucine--tRNA ligase: tRNA(Leu) + L-leucine + ATP <=> diphosphate + AMP + L-Leucyl-tRNA(Leu) [generic compartment 1]. Genes: LARS1 or LARS2. EC 6.1.1.4
- serine--tRNA ligase: tRNA(Ser) + ATP + L-serine <=> L-seryl-tRNA(Ser) + diphosphate + AMP [generic compartment 1]. Genes: SARS1 or SARS2. EC 6.1.1.11
- alanine--tRNA ligase: tRNA(Ala) + L-alanine + ATP <=> diphosphate + AMP + L-Alanyl-tRNA(Ala) [generic compartment 1]. Genes: AARS1 or AARS2. EC 6.1.1.7
- methionine--tRNA ligase: tRNA(Met) + ATP + L-methionine <=> diphosphate + AMP + L-Methionyl-tRNA (Met) [generic compartment 1]. Genes: MARS1 or MARS2. EC 6.1.1.10
- proline--tRNA ligase: tRNA(Pro) + L-proline + ATP <=> diphosphate + AMP + L-Prolyl-tRNA(Pro) [generic compartment 1]. Genes: EPRS1 or PARS2. EC 6.1.1.15
- glycine--tRNA ligase: tRNA(Gly) + ATP + glycine <=> diphosphate + AMP + Glycyl-tRNA(Gly) [generic compartment 1]. Genes: GARS1. EC 6.1.1.14
- histidine--tRNA ligase: tRNA(His) + L-histidine + ATP <=> diphosphate + AMP + L-Histidyl-tRNA(His) [generic compartment 1]. Genes: HARS1 or HARS2. EC 6.1.1.21
- cysteine--tRNA ligase: tRNA(Cys) + ATP + L-cysteine <=> diphosphate + AMP + L-Cysteinyl-tRNA(Cys) [generic compartment 1]. Genes: CARS1 or CARS2. EC 6.1.1.16
- glutamate--tRNA(Gln) ligase: tRNA(Glx) + ATP + L-glutamate <=> L-glutamyl-tRNA(Glx) + diphosphate + AMP [generic compartment 1]. Genes: EARS2. EC 6.1.1.24
- phenylalanine--tRNA ligase: tRNA(Phe) + ATP + L-phenylalanine <=> diphosphate + AMP + L-Phenylalanyl-tRNA(Phe) [generic compartment 1]. Genes: FARSA or FARSB or FARS2. EC 6.1.1.20
- aspartate--tRNA ligase: tRNA(Asp) + L-aspartate + ATP <=> diphosphate + AMP + L-Aspartyl-tRNA(Asp) [generic compartment 1]. Genes: DARS1 or DARS2. EC 6.1.1.12
- glutamine--tRNA ligase: tRNA(Gln) + ATP + L-glutamine <=> diphosphate + AMP + L-Glutaminyl-tRNA(Gln) [generic compartment 1]. Genes: QARS1. EC 6.1.1.18
- arginine--tRNA ligase: tRNA(Arg) + ATP + L-arginine <=> diphosphate + AMP + L-Arginyl-tRNA(Arg) [generic compartment 1]. Genes: RARS1 or RARS2. EC 6.1.1.19
- lysine--tRNA ligase: L-lysyl-tRNA(Lys) + diphosphate + AMP <=> tRNA(Lys) + L-lysine + ATP [generic compartment 1]. Genes: KARS1. EC 6.1.1.6
- glutamate--tRNA ligase: tRNA(Glu) + ATP + L-glutamate <=> diphosphate + AMP + L-Glutamyl-tRNA(Glu) [generic compartment 1]. Genes: EARS2 or EPRS1. EC 6.1.1.17
- tryptophan--tRNA ligase: tRNA(Trp) + L-tryptophan + ATP <=> diphosphate + AMP + L-Tryptophanyl-tRNA(Trp) [generic compartment 1]. Genes: WARS1 or WARS2. EC 6.1.1.2
- threonine--tRNA ligase: tRNA(Thr) + ATP + L-threonine <=> diphosphate + AMP + L-Threonyl-tRNA(Thr) [generic compartment 1]. Genes: TARS3 or TARS1 or TARS2. EC 6.1.1.3
- serine--tRNA ligase: tRNA(Sec) + ATP + L-serine <=> L-seryl-tRNA(Sec) + diphosphate + AMP [generic compartment 1]. Genes: SARS1 or SARS2. EC 6.1.1.11
